One subsystem of ecMitoYeast_batch (mitoYeast-GEM), a genome-scale metabolic model of Saccharomyces cerevisiae S288C: 19 reactions and 15 genes.

- (R)-lactate [cytoplasm] + 2 ferricytochrome c [mitochondrion] → pmet_r_0001 [cytoplasm]. (R)-lactate:ferricytochrome-c 2-oxidoreductase (arm), encoded by (DLD3 [YEL071W] and CYC1 [YJR048W]) or (DLD3 [YEL071W] and CYC7 [YEL039C]).
- 1.8519e-07 holo_prot_P39976 [cytoplasm] + 1.8519e-07 holo prot P00044 [mitochondrial intermembrane space] + pmet_r_0001 [cytoplasm] → 2 ferrocytochrome c [mitochondrion] + pyruvate [cytoplasm]. (R)-lactate:ferricytochrome-c 2-oxidoreductase (No1), encoded by DLD3 [YEL071W] and CYC1 [YJR048W].
- 1.8519e-07 holo_prot_P39976 [cytoplasm] + 1.8519e-07 holo prot P00045 [mitochondrial intermembrane space] + pmet_r_0001 [cytoplasm] → 2 ferrocytochrome c [mitochondrion] + pyruvate [cytoplasm]. (R)-lactate:ferricytochrome-c 2-oxidoreductase (No2), encoded by DLD3 [YEL071W] and CYC7 [YEL039C].
- ADP + GTP + H+ + 2.8935e-06 holo_prot_P16550 → P1-(5'-adenosyl),P4-(5'-guanosyl) tetraphosphate + phosphate in the cytoplasm. ATP adenylyltransferase (No1), encoded by APA1 [YCL050C].
- GDP + GTP + H+ + 2.8935e-06 holo_prot_P16550 → P(1),P(4)-bis(5'-guanosyl) tetraphosphate + phosphate in the cytoplasm. ATP adenylyltransferase (No1), encoded by APA1 [YCL050C].
- methanethiol + O-acetyl-L-homoserine + 1.1574e-06 holo_prot_P06106 → acetate + H+ + L-methionine in the cytoplasm. O-acetylhomoserine (thiol)-lyase (No1), encoded by MET17 [YLR303W].
- ATP + H+ + sulphate + 1.1384e-05 holo_prot_P08536 → 5'-adenylyl sulfate + diphosphate in the cytoplasm. sulfate adenylyltransferase (No1), encoded by MET3 [YJR010W].
- 5'-adenylyl sulfate + ATP + 6.3131e-05 holo_prot_Q02196 → 3'-phospho-5'-adenylyl sulfate + ADP + H+ in the cytoplasm. adenylyl-sulfate kinase (No1), encoded by MET14 [YKL001C].
- 3'-phospho-5'-adenylyl sulfate + TRX1 → pmet_r_0883 in the cytoplasm. phosphoadenylyl-sulfate reductase (thioredoxin) (arm), encoded by (TRX2 [YGR209C] and MET16 [YPR167C]) or (TRX1 [YLR043C] and MET16 [YPR167C]).
- 7.9365e-05 holo_prot_P18408 + 7.9365e-05 holo_prot_P22803 + pmet_r_0883 → adenosine 3',5'-bismonophosphate + 2 H+ + sulphite + TRX1 disulphide in the cytoplasm. phosphoadenylyl-sulfate reductase (thioredoxin) (No1), encoded by TRX2 [YGR209C] and MET16 [YPR167C].
- adenosine 3',5'-bismonophosphate + H2O + 2.5253e-05 holo_prot_P32179 → AMP + phosphate in the cytoplasm. 3',5'-bisphosphate nucleotidase (No1), encoded by MET22 [YOL064C].
- 5 H+ + 3 NADPH + sulphite + 1.7806e-06 holo_prot_P39692 + 1.7806e-06 holo_prot_P47169 → 3 H2O + hydrogen sulfide + 3 NADP(+) in the cytoplasm. sulfite reductase (NADPH2) (No1), encoded by MET10 [YFR030W] and MET5 [YJR137C].
- hydrogen sulfide + O-acetyl-L-serine → pmet_r_0312 in the cytoplasm. cysteine synthase (arm), encoded by MET17 [YLR303W] or MCY1 [YGR012W].
- 1.1973e-06 holo_prot_P06106 + pmet_r_0312 → acetate + H+ + L-cysteine in the cytoplasm. cysteine synthase (No1), encoded by MET17 [YLR303W].
- L-cysteine + O-acetyl-L-homoserine + 2.2957e-06 holo_prot_P47164 → acetate + H+ + L-cystathionine in the cytoplasm. cystathionine gamma-synthase (No1), encoded by STR2 [YJR130C].
- 1.1973e-06 holo_prot_P53206 + pmet_r_0312 → acetate + H+ + L-cysteine in the cytoplasm. cysteine synthase (No2), encoded by MCY1 [YGR012W].
- hydrogen sulfide + O-acetyl-L-homoserine + 2.3148e-05 holo_prot_P06106 → acetate + H+ + L-homocysteine in the cytoplasm. O-acetylhomoserine (thiol)-lyase (No1), encoded by MET17 [YLR303W].
- 7.9365e-05 holo_prot_P18408 + 7.9365e-05 holo_prot_P22217 + pmet_r_0883 → adenosine 3',5'-bismonophosphate + 2 H+ + sulphite + TRX1 disulphide in the cytoplasm. phosphoadenylyl-sulfate reductase (thioredoxin) (No2), encoded by TRX1 [YLR043C] and MET16 [YPR167C].
- ADP + H+ + sulphate + 2.8935e-06 holo_prot_P16550 → 5'-adenylyl sulfate + phosphate in the cytoplasm. sulfate adenylyltransferase (ADP) (No1), encoded by APA1 [YCL050C].

Genes: DLD3, CYC1, CYC7, MET22, MET14, APA1, STR2, MET17, MCY1, TRX2, MET16, TRX1, MET3, MET10, MET5

Subsystem: Sulfur metabolism